Pathway: Arginine and proline metabolism - Dendroctonus ponderosae (mountain pine beetle)
KEGG pathway dpa00330
Organism: Dendroctonus ponderosae (mountain pine beetle) (Eukaryotes > Animals > Insects > Coleoptera)
Genes are placed on KEGG's reference pathway by orthology. The organism may not use every step.
Class: Metabolism > Amino acid metabolism

Proline metabolism (module M00972, complete in this genome):
1. L-Ornithine <=> L-Glutamate 5-semialdehyde. L-Ornithine + 2-Oxoglutarate <=> L-Glutamate 5-semialdehyde + L-Glutamate (R00667, EC 2.6.1.13). Catalysed by ornithine--oxo-acid transaminase: Oat (109537753).
2. L-Glutamate 5-semialdehyde <=> (S)-1-Pyrroline-5-carboxylate. L-Glutamate 5-semialdehyde <=> (S)-1-Pyrroline-5-carboxylate + H2O (R03314). Non-enzymatic.
3. (S)-1-Pyrroline-5-carboxylate <=> L-Proline. L-Proline + NAD+ <=> (S)-1-Pyrroline-5-carboxylate + NADH + H+ (R01248, EC 1.5.1.2). Catalysed by pyrroline-5-carboxylate reductase: P5cr-2 (109538885), 109543898, 109543901. Alternatively: L-Proline + NADP+ <=> (S)-1-Pyrroline-5-carboxylate + NADPH + H+ (R01251, EC 1.5.1.2). Catalysed by pyrroline-5-carboxylate reductase: P5cr-2, 109543898, 109543901.
4. L-Proline => (S)-1-Pyrroline-5-carboxylate. L-Proline + Quinone <=> (S)-1-Pyrroline-5-carboxylate + Hydroquinone (R01253, EC 1.5.5.2). Catalysed by proline dehydrogenase: slgA (109546508).

Proline biosynthesis, glutamate => proline (module M00015, complete in this genome):
1. L-Glutamate => L-Glutamyl 5-phosphate. ATP + L-Glutamate <=> ADP + L-Glutamyl 5-phosphate (R00239, EC 2.7.2.11). Catalysed by delta-1-pyrroline-5-carboxylate synthetase: 109543170, 109543202.
2. L-Glutamyl 5-phosphate => L-Glutamate 5-semialdehyde. L-Glutamate 5-semialdehyde + Orthophosphate + NADP+ <=> L-Glutamyl 5-phosphate + NADPH + H+ (R03313, EC 1.2.1.41). Catalysed by delta-1-pyrroline-5-carboxylate synthetase: 109543170, 109543202.
3. L-Glutamate 5-semialdehyde <=> (S)-1-Pyrroline-5-carboxylate. L-Glutamate 5-semialdehyde <=> (S)-1-Pyrroline-5-carboxylate + H2O (R03314). Non-enzymatic.
4. (S)-1-Pyrroline-5-carboxylate <=> L-Proline. Reaction R01251 (P5cr-2, 109543898, 109543901), as in step 3 of module M00972.

Polyamine biosynthesis, arginine => ornithine => putrescine (module M00134, complete in this genome):
1. L-Arginine => L-Ornithine. L-Arginine + H2O <=> L-Ornithine + Urea (R00551, EC 3.5.3.1). Catalysed by arginase: arg (109546691).
2. L-Ornithine => Putrescine. L-Ornithine <=> Putrescine + CO2 (R00670, EC 4.1.1.17). Catalysed by ornithine decarboxylase: 109544180.

Polyamine biosynthesis, arginine => agmatine => putrescine => spermidine (module M00133, partly present):
1. L-Arginine => Agmatine. Reaction R00566. No gene is listed for this step.
2. Agmatine => Putrescine. Reaction R01157. No gene is listed for this step.
3. New starting compound: S-Adenosyl-L-methionine => S-Adenosylmethioninamine. S-Adenosyl-L-methionine + H+ <=> S-Adenosylmethioninamine + CO2 (R00178, EC 4.1.1.50). Catalysed by S-adenosylmethionine decarboxylase: 109538965, 125503724.
4. S-Adenosylmethioninamine + Putrescine => Spermidine. S-Adenosylmethioninamine + Putrescine <=> 5'-Methylthioadenosine + Spermidine (R01920, EC 2.5.1.16). Catalysed by spermidine synthase: 109538756.

Further reactions:
- N4-Acetylaminobutanal => 4-Acetamidobutanoate. N4-Acetylaminobutanal + NAD+ + H2O <=> 4-Acetamidobutanoate + NADH + H+ (R05050, EC 1.2.1.3). Catalysed by aldehyde dehydrogenase (NAD+): 109538341, 109543090, 109544599, 125504277; aldehyde dehydrogenase family 7 member A1: Aldh7A1 (109541213).
- L-Glutamate 5-semialdehyde => L-Glutamate. L-Glutamate 5-semialdehyde + NADP+ + H2O <=> L-Glutamate + NADPH + H+ (R13148, EC 1.2.1.88). Catalysed by 1-pyrroline-5-carboxylate dehydrogenase: P5CDh1 (109537087).
- L-Arginine => L-Arginine phosphate. ATP + L-Arginine <=> ADP + L-Arginine phosphate (R00554, EC 2.7.3.3). Catalysed by arginine kinase: Argk1 (109540881), 109546374.
- L-Arginine => N(omega)-Hydroxyarginine. L-Arginine + Oxygen + NADPH + H+ <=> N(omega)-Hydroxyarginine + NADP+ + H2O (R00558, EC 1.14.13.39). Catalysed by nitric-oxide synthase, brain: Nos (109546644).
- N(omega)-Hydroxyarginine => Nitric oxide. NADPH + 2 N(omega)-Hydroxyarginine + 2 Oxygen + H+ <=> NADP+ + 2 Nitric oxide + 2 L-Citrulline + 2 H2O (R00111, EC 1.14.13.39). Catalysed by nitric-oxide synthase, brain: Nos.
- 4-Aminobutanoate => Homocarnosine. Homocarnosine + H2O <=> 4-Aminobutanoate + L-Histidine (R01992, EC 3.4.13.18). Catalysed by cytosolic nonspecific dipeptidase: 109537684, 109538891, 109539660, 125502409.
- 4-Aminobutyraldehyde => 4-Aminobutanoate. 4-Aminobutyraldehyde + NADP+ + H2O <=> 4-Aminobutanoate + NADPH + H+ (R01986, EC 1.2.1.3). Catalysed by aldehyde dehydrogenase (NAD+): 109538341, 109543090, 109544599, 125504277; aldehyde dehydrogenase family 7 member A1: Aldh7A1.
- 4-Aminobutyraldehyde => 4-Aminobutanoate. 4-Aminobutyraldehyde + NAD+ + H2O <=> 4-Aminobutanoate + NADH + H+ (R02549, EC 1.2.1.3). Catalysed by aldehyde dehydrogenase (NAD+): 109538341, 109543090, 109544599, 125504277; aldehyde dehydrogenase family 7 member A1: Aldh7A1.
- Putrescine => N-Acetylputrescine. Acetyl-CoA + Putrescine <=> CoA + N-Acetylputrescine (R01154, EC 2.3.1.57). Catalysed by diamine N-acetyltransferase: 109538564, 125505297.
- S-Adenosylmethioninamine + Spermidine => Spermine. S-Adenosylmethioninamine + Spermidine <=> 5'-Methylthioadenosine + Spermine (R02869, EC 2.5.1.22). Catalysed by spermine synthase: 109542993.
- Spermine => Spermidine. Spermine + Oxygen + H2O <=> Spermidine + 3-Aminopropanal + Hydrogen peroxide (R09076, EC 1.5.3.16). Catalysed by spermine oxidase: 109534055, 109534676, 109538717, 109543949.
- L-Glutamate 5-semialdehyde => L-Glutamate. L-Glutamate 5-semialdehyde + NAD+ + H2O <=> L-Glutamate + NADH + H+ (R00245, EC 1.2.1.88). Catalysed by 1-pyrroline-5-carboxylate dehydrogenase: P5CDh1.
- (S)-1-Pyrroline-5-carboxylate => L-Glutamate. (S)-1-Pyrroline-5-carboxylate + NAD+ + 2 H2O <=> L-Glutamate + NADH + H+ (R00707, EC 1.2.1.88). Catalysed by 1-pyrroline-5-carboxylate dehydrogenase: P5CDh1.
- L-Proline => Hydroxyproline. L-Proline + 2-Oxoglutarate + Oxygen <=> Hydroxyproline + Succinate + CO2 (R01252, EC 1.14.11.2). Catalysed by prolyl 4-hydroxylase: PH4alphaEFB (109539810).
- L-1-Pyrroline-3-hydroxy-5-carboxylate => Hydroxyproline. Hydroxyproline + NAD+ <=> L-1-Pyrroline-3-hydroxy-5-carboxylate + NADH + H+ (R03291, EC 1.5.1.2). Catalysed by pyrroline-5-carboxylate reductase: P5cr-2, 109543898, 109543901.
- L-1-Pyrroline-3-hydroxy-5-carboxylate => Hydroxyproline. Hydroxyproline + NADP+ <=> L-1-Pyrroline-3-hydroxy-5-carboxylate + NADPH + H+ (R03293, EC 1.5.1.2). Catalysed by pyrroline-5-carboxylate reductase: P5cr-2, 109543898, 109543901.
- L-4-Hydroxyglutamate semialdehyde => L-erythro-4-Hydroxyglutamate. L-erythro-4-Hydroxyglutamate + NADH + H+ <=> L-4-Hydroxyglutamate semialdehyde + NAD+ + H2O (R05051, EC 1.2.1.88). Catalysed by 1-pyrroline-5-carboxylate dehydrogenase: P5CDh1.
- L-erythro-4-Hydroxyglutamate => (4R)-4-Hydroxy-2-oxoglutarate. L-erythro-4-Hydroxyglutamate + 2-Oxoglutarate <=> (4R)-4-Hydroxy-2-oxoglutarate + L-Glutamate (R05052, EC 2.6.1.1). Catalysed by aspartate aminotransferase, cytoplasmic: Got1 (109534748), 109542327; aspartate aminotransferase, mitochondrial: Got2 (109546732).
- L-1-Pyrroline-3-hydroxy-5-carboxylate => L-erythro-4-Hydroxyglutamate. L-1-Pyrroline-3-hydroxy-5-carboxylate + NAD+ + 2 H2O <=> L-erythro-4-Hydroxyglutamate + NADH + H+ (R04444, EC 1.2.1.88). Catalysed by 1-pyrroline-5-carboxylate dehydrogenase: P5CDh1.
- L-1-Pyrroline-3-hydroxy-5-carboxylate => L-erythro-4-Hydroxyglutamate. L-1-Pyrroline-3-hydroxy-5-carboxylate + NADP+ + 2 H2O <=> L-erythro-4-Hydroxyglutamate + NADPH + H+ (R04445, EC 1.2.1.88). Catalysed by 1-pyrroline-5-carboxylate dehydrogenase: P5CDh1.
- D-Proline => 1-Pyrroline-2-carboxylate. D-Proline + Oxygen <=> 1-Pyrroline-2-carboxylate + Hydrogen peroxide (R02894, EC 1.4.3.3). Catalysed by D-amino-acid oxidase: 109541460.
- Peptide => L-Proline. Peptide + H2O <=> L-Proline + Peptide (R00135, EC 3.4.11.5). Catalysed by cytosol aminopeptidase: 109543112, 109543374.

Modules complete in this genome:
- Polyamine biosynthesis, arginine => ornithine => putrescine (M00134)
- Proline biosynthesis, glutamate => proline (M00015)
- Proline degradation, proline => glutamate (M00970)
- Proline metabolism (M00972)
